Pathway: Phenylalanine metabolism - Petaurus breviceps papuanus (sugar glider)
KEGG pathway pbrv00360
Organism: Petaurus breviceps papuanus (sugar glider) (Eukaryotes > Animals > Mammals > other Metatheria)
Projected from a reference pathway through KEGG orthologs, so not all of it need apply to this organism.
Class: Metabolism > Amino acid metabolism

Reactions
- Phenylpyruvate <=> L-Phenylalanine. L-Phenylalanine + 2-Oxoglutarate <=> Phenylpyruvate + L-Glutamate (R00694, EC 2.6.1.1, 2.6.1.5). Catalysed by tyrosine aminotransferase: TAT (138160744); aspartate aminotransferase, cytoplasmic: GOT1 (138145545), GOT1L1 (138151836); aspartate aminotransferase, mitochondrial: GOT2 (138160833).
- Phenylacetaldehyde <=> Phenylacetic acid. Phenylacetaldehyde + NAD+ + H2O <=> Phenylacetic acid + NADH + H+ (R02536, EC 1.2.1.5). Catalysed by aldehyde dehydrogenase (NAD(P)+): 138144929, ALDH3B1 (138144931).
- Phenylacetaldehyde <=> Phenylacetic acid. Phenylacetaldehyde + NADP+ + H2O <=> Phenylacetic acid + NADPH + H+ (R02537, EC 1.2.1.5). Catalysed by aldehyde dehydrogenase (NAD(P)+): 138144929, ALDH3B1.
- Phenylpyruvate <=> 2-Hydroxy-3-phenylpropenoate (R01378, EC 5.3.2.1). Catalysed by phenylpyruvate tautomerase: 138158279, 138164595.
- L-Phenylalanine => Phenylpyruvate. L-Phenylalanine + H2O + Oxygen <=> Phenylpyruvate + Ammonia + Hydrogen peroxide (R00689, EC 1.4.3.2). Catalysed by L-amino-acid oxidase: 138146177.
- L-Phenylalanine => Phenethylamine. L-Phenylalanine <=> Phenethylamine + CO2 (R00699, EC 4.1.1.28). Catalysed by aromatic-L-amino-acid/L-tryptophan decarboxylase: DDC (138158369).
- Phenethylamine <=> Phenylacetaldehyde. Phenethylamine + Oxygen + H2O <=> Phenylacetaldehyde + Ammonia + Hydrogen peroxide (R02613, EC 1.4.3.21, 1.4.3.4). Catalysed by monoamine oxidase: MAOA (138144436), MAOB (138144441); primary-amine oxidase: 138145931, AOC2 (138145933).
- L-Phenylalanine => L-Tyrosine. Tetrahydrobiopterin + L-Phenylalanine + Oxygen <=> Dihydrobiopterin + L-Tyrosine + H2O (R01795, EC 1.14.16.1). Catalysed by phenylalanine-4-hydroxylase: PAH (138169820).
